Path2Models BMID000000141735: Cyanoamino acid metabolism
Organism: Theileria annulata strain Ankara
1 reaction and 2 genes.
The model assigns no subsystems; reactions are grouped by the KEGG pathway of their KEGG reaction, so a group may be only a fragment of its pathway. Arrows are two-way because the pipeline did not curate directions.

1. 5,10-Methylenetetrahydrofolate:glycine hydroxymethyltransferase, EC 2.1.2.1
   (6R)-5,10-methylenetetrahydrofolate + H2O + glycine <=> L-serine + (6S)-5,6,7,8-tetrahydrofolate  (intracellular)
   Genes: TA20940 or TA20635